Guanine degradation in Aliiroseovarius pelagivivens

Class: Purine metabolism. Proteins placed by automatic annotation (unreviewed entries).

Sub-pathway: xanthine from guanine
Step 1 of 1: guanine deaminase (EC 3.5.4.3). Genes: guaD_1 (ALP8811_01878, A0A2R8ALE4), guaD_2 (ALP8811_02325, A0A2R8AMR9)
  guanine + H2O + H(+) = xanthine + NH4(+) [RHEA:14665]
